Pyridoxine 5'-phosphate biosynthesis in Shewanella violacea DSS12

Class: Cofactor biosynthesis. Proteins placed by automatic annotation (unreviewed entries).

Sub-pathway: pyridoxine 5'-phosphate from D-erythrose 4-phosphate
Step 1 of 5: erythrose-4-phosphate dehydrogenase (EC 1.2.1.72). Genes: epd (SVI_0715, D4ZG87)
  D-erythrose 4-phosphate + NAD(+) + H2O = 4-phospho-D-erythronate + NADH + 2 H(+) [RHEA:12056]
Step 3 of 5: phosphoserine transaminase (EC 2.6.1.52). Genes: serC (SVI_2069, D4ZK41)
  4-(phosphooxy)-L-threonine + 2-oxoglutarate = (R)-3-hydroxy-2-oxo-4-phosphooxybutanoate + L-glutamate [RHEA:16573]
  O-phospho-L-serine + 2-oxoglutarate = 3-phosphooxypyruvate + L-glutamate [RHEA:14329]
Step 4 of 5: 4-hydroxythreonine-4-phosphate dehydrogenase (EC 1.1.1.262). Genes: pdxA (SVI_0798, D4ZGH0)
  4-(phosphooxy)-L-threonine + NAD(+) = 3-amino-2-oxopropyl phosphate + CO2 + NADH [RHEA:32275]
Step 5 of 5: pyridoxine 5'-phosphate synthase (EC 2.6.99.2). Genes: pdxJ (SVI_0941, D4ZGW3)
  3-amino-2-oxopropyl phosphate + 1-deoxy-D-xylulose 5-phosphate = pyridoxine 5'-phosphate + phosphate + 2 H2O + H(+) [RHEA:15265]
